Cellular respiration > oxidative phosphorylation > NADH dehydrogenase complex > non-core modules > beta subcomplex > component NDUFB3
Triticum aestivum, MapMan bin assignment (PLAZA 5.0)

Identifier: 2.4.1.4.2.3
Parent bin: Cellular respiration > oxidative phosphorylation > NADH dehydrogenase complex > non-core modules > beta subcomplex

Genes assigned to this bin (4):
TraesCS6A03G0528700, LOC123144513, TraesCS6B03G0603300, TraesCS6B03G0283900
